Peptidoglycan biosynthesis in Alkalibaculum bacchi

Class: Cell wall biogenesis. Proteins placed by automatic annotation (unreviewed entries).

Member: D-alanine--D-alanine ligase (EC 6.3.2.4). Genes: ddl (DES36_101268, A0A366IHS1)
  2 D-alanine + ATP = D-alanyl-D-alanine + ADP + phosphate + H(+) [RHEA:11224]
Member: UDP-N-acetylmuramate dehydrogenase (EC 1.3.1.98). Genes: murB (DES36_11174, A0A366I3W6)
  UDP-N-acetyl-alpha-D-muramate + NADP(+) = UDP-N-acetyl-3-O-(1-carboxyvinyl)-alpha-D-glucosamine + NADPH + H(+) [RHEA:12248]
Member: glutamate racemase (EC 5.1.1.3). Genes: murI (DES36_104140, A0A366IDC3)
  L-glutamate = D-glutamate [RHEA:12813]
Member: UDP-N-acetylmuramoyl-L-alanine--D-glutamate ligase (EC 6.3.2.9). Genes: murD (DES36_11321, A0A366I2J8)
  UDP-N-acetyl-alpha-D-muramoyl-L-alanine + D-glutamate + ATP = UDP-N-acetyl-alpha-D-muramoyl-L-alanyl-D-glutamate + ADP + phosphate + H(+) [RHEA:16429]
Member: UDP-N-acetylglucosamine 1-carboxyvinyltransferase (EC 2.5.1.7). Genes: murA (DES36_11233, A0A366I466), murA (DES36_11324, A0A366I4Y6)
  phosphoenolpyruvate + UDP-N-acetyl-alpha-D-glucosamine = UDP-N-acetyl-3-O-(1-carboxyvinyl)-alpha-D-glucosamine + phosphate [RHEA:18681]
Member: UDP-N-acetylmuramate--L-alanine ligase (EC 6.3.2.8). Genes: murC (DES36_104150, A0A366IDD4)
  UDP-N-acetyl-alpha-D-muramate + L-alanine + ATP = UDP-N-acetyl-alpha-D-muramoyl-L-alanine + ADP + phosphate + H(+) [RHEA:23372]
Member: UDP-N-acetylmuramoyl-L-alanyl-D-glutamate--2,6-diaminopimelate ligase (EC 6.3.2.13). Genes: murE (DES36_11318, A0A366I4A6)
  UDP-N-acetyl-alpha-D-muramoyl-L-alanyl-D-glutamate + meso-2,6-diaminopimelate + ATP = UDP-N-acetyl-alpha-D-muramoyl-L-alanyl-gamma-D-glutamyl-meso-2,6-diaminopimelate + ADP + phosphate + H(+) [RHEA:23676]
Member: peptidoglycan glycosyltransferase (EC 2.4.99.28). Genes: DES36_103123 (A0A366ICS3), rodA (DES36_102116, A0A366IDA9), DES36_102101 (A0A366IDW3)
  [GlcNAc-(1->4)-Mur2Ac(oyl-L-Ala-gamma-D-Glu-L-Lys-D-Ala-D-Ala)](n)-di-trans,octa-cis-undecaprenyl diphosphate + beta-D-GlcNAc-(1->4)-Mur2Ac(oyl-L-Ala-gamma-D-Glu-L-Lys-D-Ala-D-Ala)-di-trans,octa-cis-undecaprenyl diphosphate = [GlcNAc-(1->4)-Mur2Ac(oyl-L-Ala-gamma-D-Glu-L-Lys-D-Ala-D-Ala)](n+1)-di-trans,octa-cis-undecaprenyl diphosphate + di-trans,octa-cis-undecaprenyl diphosphate + H(+) [RHEA:23708]
Member: UDP-N-acetylmuramoyl-tripeptide--D-alanyl-D-alanine ligase (EC 6.3.2.10). Genes: murF (DES36_11319, A0A366I3T7)
  D-alanyl-D-alanine + UDP-N-acetyl-alpha-D-muramoyl-L-alanyl-gamma-D-glutamyl-meso-2,6-diaminopimelate + ATP = UDP-N-acetyl-alpha-D-muramoyl-L-alanyl-gamma-D-glutamyl-meso-2,6-diaminopimeloyl-D-alanyl-D-alanine + ADP + phosphate + H(+) [RHEA:28374]
Member: phospho-N-acetylmuramoyl-pentapeptide-transferase (EC 2.7.8.13). Genes: mraY (DES36_11320, A0A366I2J9)
  UDP-N-acetyl-alpha-D-muramoyl-L-alanyl-gamma-D-glutamyl-meso-2,6-diaminopimeloyl-D-alanyl-D-alanine + di-trans,octa-cis-undecaprenyl phosphate = di-trans,octa-cis-undecaprenyl diphospho-N-acetyl-alpha-D-muramoyl-L-alanyl-D-glutamyl-meso-2,6-diaminopimeloyl-D-alanyl-D-alanine + UMP [RHEA:28386]
Member: undecaprenyldiphospho-muramoylpentapeptide beta-N-acetylglucosaminyltransferase (EC 2.4.1.227). Genes: murG (DES36_11323, A0A366I4T5)
  di-trans,octa-cis-undecaprenyl diphospho-N-acetyl-alpha-D-muramoyl-L-alanyl-D-glutamyl-meso-2,6-diaminopimeloyl-D-alanyl-D-alanine + UDP-N-acetyl-alpha-D-glucosamine = di-trans,octa-cis-undecaprenyl diphospho-[N-acetyl-alpha-D-glucosaminyl-(1->4)]-N-acetyl-alpha-D-muramoyl-L-alanyl-D-glutamyl-meso-2,6-diaminopimeloyl-D-alanyl-D-alanine + UDP + H(+) [RHEA:31227]
Other members. Genes: DES36_12624 (A0A366HZ67), DES36_11342 (A0A366I2K1), DES36_11337 (A0A366I5C5), DES36_109116 (A0A366I6F8), DES36_10848 (A0A366I6N4), DES36_103137 (A0A366IC77)
